Pyridoxine 5'-phosphate biosynthesis in Vibrio toranzoniae

Class: Cofactor biosynthesis. Proteins placed by automatic annotation (unreviewed entries).

Sub-pathway: pyridoxine 5'-phosphate from D-erythrose 4-phosphate
Step 1 of 5: erythrose-4-phosphate dehydrogenase (EC 1.2.1.72). Genes: gapA (APQ14_11325, A0A109D880)
  D-erythrose 4-phosphate + NAD(+) + H2O = 4-phospho-D-erythronate + NADH + 2 H(+) [RHEA:12056]
Step 2 of 5: 4-phosphoerythronate dehydrogenase (EC 1.1.1.290). Genes: pdxB (APQ14_08470, A0A120DGG3)
  4-phospho-D-erythronate + NAD(+) = (R)-3-hydroxy-2-oxo-4-phosphooxybutanoate + NADH + H(+) [RHEA:18829]
Step 3 of 5: phosphoserine transaminase (EC 2.6.1.52). Genes: serC (APQ14_06625, A0A109D9J1)
  4-(phosphooxy)-L-threonine + 2-oxoglutarate = (R)-3-hydroxy-2-oxo-4-phosphooxybutanoate + L-glutamate [RHEA:16573]
  O-phospho-L-serine + 2-oxoglutarate = 3-phosphooxypyruvate + L-glutamate [RHEA:14329]
Step 4 of 5: 4-hydroxythreonine-4-phosphate dehydrogenase (EC 1.1.1.262). Genes: pdxA (APQ14_01570, A0A109DB08)
  4-(phosphooxy)-L-threonine + NAD(+) = 3-amino-2-oxopropyl phosphate + CO2 + NADH [RHEA:32275]
Step 5 of 5: pyridoxine 5'-phosphate synthase (EC 2.6.99.2). Genes: pdxJ (APQ14_11170, A0A109D7L7)
  3-amino-2-oxopropyl phosphate + 1-deoxy-D-xylulose 5-phosphate = pyridoxine 5'-phosphate + phosphate + 2 H2O + H(+) [RHEA:15265]
